Dimethylallyl diphosphate biosynthesis in Candidatus Protofrankia californiensis

Class: Isoprenoid biosynthesis. Proteins placed by automatic annotation (unreviewed entries).

Sub-pathway: dimethylallyl diphosphate from (2E)-4-hydroxy-3-methylbutenyl diphosphate
Step 1 of 1: 4-hydroxy-3-methylbut-2-enyl diphosphate reductase (EC 1.17.7.4). Genes: ispH1 (FDG2_4370, A0A1C3P5K2)
  isopentenyl diphosphate + 2 oxidized [2Fe-2S]-[ferredoxin] + H2O = (2E)-4-hydroxy-3-methylbut-2-enyl diphosphate + 2 reduced [2Fe-2S]-[ferredoxin] + 2 H(+) [RHEA:24488]
  dimethylallyl diphosphate + 2 oxidized [2Fe-2S]-[ferredoxin] + H2O = (2E)-4-hydroxy-3-methylbut-2-enyl diphosphate + 2 reduced [2Fe-2S]-[ferredoxin] + 2 H(+) [RHEA:24825]
Step 1 of 1: 4-hydroxy-3-methylbut-2-enyl diphosphate reductase (EC 1.17.7.4). Genes: ispH (FDG2_1223, A0A1C3NV59)
  dimethylallyl diphosphate + 2 oxidized [2Fe-2S]-[ferredoxin] + H2O = (2E)-4-hydroxy-3-methylbut-2-enyl diphosphate + 2 reduced [2Fe-2S]-[ferredoxin] + 2 H(+) [RHEA:24825]
  isopentenyl diphosphate + 2 oxidized [2Fe-2S]-[ferredoxin] + H2O = (2E)-4-hydroxy-3-methylbut-2-enyl diphosphate + 2 reduced [2Fe-2S]-[ferredoxin] + 2 H(+) [RHEA:24488]
